kaempferol glycoside biosynthesis (Arabidopsis)

Organism: Zea mays M162W
Source: MaizeGDB_E2P2_M162W E2P2 pathway table (computationally predicted pathway/genome database)

Reactions in order:
1. UDP-α-D-glucose + kaempferol => kaempferol-3-glucoside + UDP + H+ (EC 2.4.1.91; RXN1F-461)
   enzyme: flavonol 3-O-glucosyltransferase, encoded by Zm00033ab060860, Zm00033ab060880, Zm00033ab071670, Zm00033ab074530, Zm00033ab080570, Zm00033ab103460, Zm00033ab104090, Zm00033ab104110, Zm00033ab114270, Zm00033ab114280, Zm00033ab211380, Zm00033ab226970, Zm00033ab258940, Zm00033ab260060, Zm00033ab260070, Zm00033ab260080, Zm00033ab322100, Zm00033ab408090, Zm00033ab408100, Zm00033ab408110, Zm00033ab408140, Zm00033ab457680
2. UDP-α-D-glucose + kaempferol-3-glucoside => H+ + kaempferol 3-O-β-D-glucosyl-(1->2)-glucoside + UDP (EC 2.4.1.239; RXN-8289)
   no enzyme is linked to this step in the database
3. kaempferol 3-O-β-D-glucosyl-(1->2)-glucoside + UDP-β-L-rhamnose => kaempferol 3-O-rhamnosyl(1->2)glucoside-7-O-rhamnoside + UDP (EC 2.4.1; RXN-14009)
   no enzyme is linked to this step in the database
4. kaempferol-3-glucoside + UDP-α-D-glucose => kaempferol-3-gentiobioside + UDP (EC 2.4.1; RXN-13830)
   no enzyme is linked to this step in the database
   follows step 1
5. kaempferol-3-gentiobioside + UDP-β-L-rhamnose => H+ + kaempferol-3-O-gentiobioside-7-O-rhamnoside + UDP (EC 2.4.1; RXN-14008)
   no enzyme is linked to this step in the database
6. UDP-α-D-glucose + kaempferol-3-glucoside => kaempferol 3,7-O-diglucoside + UDP (EC 2.4.1; RXN-8270)
   no enzyme is linked to this step in the database
   follows step 1
7. kaempferol + UDP-β-L-rhamnose => H+ + kaempferol-3-rhamnoside + UDP (EC 2.4.1; RXN1F-474)
   no enzyme is linked to this step in the database
8. UDP-α-D-glucose + kaempferol-3-rhamnoside => kaempferol 3-O-rhamnoside-7-O-glucoside + UDP (EC 2.4.1; RXN-8266)
   no enzyme is linked to this step in the database
9. kaempferol-3-rhamnoside + UDP-β-L-rhamnose => kaempferol-3-rhamnoside-7-rhamnoside + UDP (EC 2.4.1; RXN1F-475)
   no enzyme is linked to this step in the database
   follows step 7
10. kaempferol-3-glucoside + UDP-β-L-rhamnose => kaempferol-3-glucoside-7-rhamnoside + UDP (EC 2.4.1; RXN1F-443)
   no enzyme is linked to this step in the database
   follows step 1
11. UDP-α-D-glucose + kaempferol => H+ + kaempferol 7-O-glucoside + UDP (EC 2.4.1.237; RXN-8263)
   no enzyme is linked to this step in the database

Genes (22): Zm00033ab060860, Zm00033ab060880, Zm00033ab071670, Zm00033ab074530, Zm00033ab080570, Zm00033ab103460, Zm00033ab104090, Zm00033ab104110, Zm00033ab114270, Zm00033ab114280, Zm00033ab211380, Zm00033ab226970, Zm00033ab258940, Zm00033ab260060, Zm00033ab260070, Zm00033ab260080, Zm00033ab322100, Zm00033ab408090, Zm00033ab408100, Zm00033ab408110, Zm00033ab408140, Zm00033ab457680

Identifier: PWY-5320
Pathway class: Flavonol Biosynthesis
Linked pathways: kaempferol -> flavonol biosynthesis
Evidence in the reference record: experimental
References: PMID 17314094, 12900416, 14697269, 16794327, 15352060, 10973093, 11469580, 16214386, 11960739, 16395586, 9112784, 8528278, 16939316, 10514319, 16097445, 16176136

Summary (from the reference record of this pathway):
General background: Flavonole such as kaempferol (this pathway) and quercetin and their glucosidic derivatives (compare quercetin glycoside biosynthesis (Arabidopsis)) are the major flavonoids found in Arabidopsis thaliana [PMID 10514319] [PMID 16939316]. Metabolic mutants of Arabidopsis were found to express a different profile of flavonols emphasizing the value of metabolic profiling for the exploration of the underlying pathways. The third main flavonol, myricetin bearing three hydroxyl groups on the flavonoid B-ring has not been discovered in Arabidopsis indicating that the corresponding biosynthetic branch does not operate in this plant [PMID 8528278]. The occurrence of the two main flavonols kaempferol and quercetin is predominant in different tissues. Quercetin appears to be the main flavonoid in seeds and kaempferol is more prominent in flowers of Arabidopsis [PMID 9112784] [PMID 8528278]. Beside the glycosylated monomeric flavonols, dimers and oligomers of flavonols have been identified in Arabidopsis which again accumulate in a spatially and temporally controlled manner that is dependent of seed development and maturation of seeds [PMID 16395586]. The biological function of flavonoids including flavonols such as UV-protection, defense and resistance against biological and non-biological agents and interacting with plant hormones [PMID 11960739] has been investigated in depth. However, flavonols also have a significant impact on human health as that they are an important component of the daily diet. Flavonols are involved in the prevention of cancer and cardiovascular diseases that have attracted researchers to reveal the causal molecular principles (e.g. [PMID 16176136] [PMID 16097445]. About the pathway: Glycosylation is one of the most widespread modifications of plant secondary metabolites that can alter properties and functions of the modified compound [PMID 16214386]. The variety of glycosyltransferases and their substrate specificity is impressive and has been reviewed in several papers [PMID 11469580] [PMID 10973093]. 120 putative UDP-glucose: glycosyltransferases alone have been predicted from the genome of Arabidopsis but for only a few their molecular function has been verified experimentally[PMID 16214386]. The glycosyltransferases acting in Arabidopsis thaliana have been demonstrated to preferentially transport sugars to the 3-OH and 7-OH position of the C and the A-ring of the flavonol, respectively. The regioselectivity of 91 recombinant glycosyltransferase enzymes in Arabidopsis has been investigated displaying the in vitro range of monoglucosylated (3-O-, 7-O-, 3'-O-, 4'-O-monoglucosides) and diglucosylated (3,7-di-O-glucoside, 7,3'-di-O-glucoside) flavonols [PMID 15352060]. The enzymes catalyzing the 3-O and 7-O-glucosylation have been purified from Arabidopsis [PMID 16794327] [PMID 14697269]. Quercetin and kaempferol-3-rhamnoside [PMID 12900416] as well as their 7-O-rhamnosylated derivatives [PMID 17314094] are the most abundant flavonols reported and the corresponding enzymes have been purified and characterized via functional genomic approaches just recently. The kaempferol biosynthesis as displayed reflects the currently known enzymatic steps and the results of metabolic profiling [PMID 16939316] [PMID 16395586] but some of the enzymes catalyzing the formation of the gentiobioside or the prevalent kaempferol 3-O-rhamnoside-7-O-rhamnoside remain to be characterized.
